Peptidoglycan biosynthesis in Photorhabdus cinerea

Class: Cell wall biogenesis. Proteins placed by automatic annotation (unreviewed entries).

Member: D-alanine--D-alanine ligase (EC 6.3.2.4). Genes: ddl (C5469_01725, A0A7X5QAW0)
  2 D-alanine + ATP = D-alanyl-D-alanine + ADP + phosphate + H(+) [RHEA:11224]
Member: UDP-N-acetylmuramate dehydrogenase (EC 1.3.1.98). Genes: murB (C5469_22325, A0A7X5QHY8)
  UDP-N-acetyl-alpha-D-muramate + NADP(+) = UDP-N-acetyl-3-O-(1-carboxyvinyl)-alpha-D-glucosamine + NADPH + H(+) [RHEA:12248]
Member: glutamate racemase (EC 5.1.1.3). Genes: murI (C5469_08125, A0A7X5TFV7)
  L-glutamate = D-glutamate [RHEA:12813]
Member: UDP-N-acetylmuramoyl-L-alanine--D-glutamate ligase (EC 6.3.2.9). Genes: murD (C5469_01705, A0A7X5TFJ1)
  UDP-N-acetyl-alpha-D-muramoyl-L-alanine + D-glutamate + ATP = UDP-N-acetyl-alpha-D-muramoyl-L-alanyl-D-glutamate + ADP + phosphate + H(+) [RHEA:16429]
Member: UDP-N-acetylglucosamine 1-carboxyvinyltransferase (EC 2.5.1.7). Genes: murA (C5469_12845, A0A7X5QEU1)
  phosphoenolpyruvate + UDP-N-acetyl-alpha-D-glucosamine = UDP-N-acetyl-3-O-(1-carboxyvinyl)-alpha-D-glucosamine + phosphate [RHEA:18681]
Member: UDP-N-acetylmuramate--L-alanine ligase (EC 6.3.2.8). Genes: murC (C5469_01720, A0A7X5QAS3)
  UDP-N-acetyl-alpha-D-muramate + L-alanine + ATP = UDP-N-acetyl-alpha-D-muramoyl-L-alanine + ADP + phosphate + H(+) [RHEA:23372]
Member: UDP-N-acetylmuramoyl-L-alanyl-D-glutamate--2,6-diaminopimelate ligase (EC 6.3.2.13). Genes: murE (C5469_01690, A0A7X5TGJ4)
  UDP-N-acetyl-alpha-D-muramoyl-L-alanyl-D-glutamate + meso-2,6-diaminopimelate + ATP = UDP-N-acetyl-alpha-D-muramoyl-L-alanyl-gamma-D-glutamyl-meso-2,6-diaminopimelate + ADP + phosphate + H(+) [RHEA:23676]
Member: peptidoglycan glycosyltransferase (EC 2.4.99.28). Genes: ftsW (C5469_01710, A0A7X5QAR6), mtgA (C5469_11600, A0A7X5QE64), C5469_14970 (A0A7X5QFJ1), mrdB (C5469_19330, A0A7X5QH03), mrcB (C5469_19565, A0A7X5QH09), C5469_14715 (A0A7X5THZ3)
  [GlcNAc-(1->4)-Mur2Ac(oyl-L-Ala-gamma-D-Glu-L-Lys-D-Ala-D-Ala)](n)-di-trans,octa-cis-undecaprenyl diphosphate + beta-D-GlcNAc-(1->4)-Mur2Ac(oyl-L-Ala-gamma-D-Glu-L-Lys-D-Ala-D-Ala)-di-trans,octa-cis-undecaprenyl diphosphate = [GlcNAc-(1->4)-Mur2Ac(oyl-L-Ala-gamma-D-Glu-L-Lys-D-Ala-D-Ala)](n+1)-di-trans,octa-cis-undecaprenyl diphosphate + di-trans,octa-cis-undecaprenyl diphosphate + H(+) [RHEA:23708]
Member: UDP-N-acetylmuramoyl-tripeptide--D-alanyl-D-alanine ligase (EC 6.3.2.10). Genes: murF (C5469_01695, A0A7X5TG15)
  D-alanyl-D-alanine + UDP-N-acetyl-alpha-D-muramoyl-L-alanyl-gamma-D-glutamyl-meso-2,6-diaminopimelate + ATP = UDP-N-acetyl-alpha-D-muramoyl-L-alanyl-gamma-D-glutamyl-meso-2,6-diaminopimeloyl-D-alanyl-D-alanine + ADP + phosphate + H(+) [RHEA:28374]
Member: phospho-N-acetylmuramoyl-pentapeptide-transferase (EC 2.7.8.13). Genes: mraY (C5469_01700, A0A7X5TG95)
  UDP-N-acetyl-alpha-D-muramoyl-L-alanyl-gamma-D-glutamyl-meso-2,6-diaminopimeloyl-D-alanyl-D-alanine + di-trans,octa-cis-undecaprenyl phosphate = di-trans,octa-cis-undecaprenyl diphospho-N-acetyl-alpha-D-muramoyl-L-alanyl-D-glutamyl-meso-2,6-diaminopimeloyl-D-alanyl-D-alanine + UMP [RHEA:28386]
Member: undecaprenyldiphospho-muramoylpentapeptide beta-N-acetylglucosaminyltransferase (EC 2.4.1.227). Genes: murG (C5469_01715, A0A7X5QAV8)
  di-trans,octa-cis-undecaprenyl diphospho-N-acetyl-alpha-D-muramoyl-L-alanyl-D-glutamyl-meso-2,6-diaminopimeloyl-D-alanyl-D-alanine + UDP-N-acetyl-alpha-D-glucosamine = di-trans,octa-cis-undecaprenyl diphospho-[N-acetyl-alpha-D-glucosaminyl-(1->4)]-N-acetyl-alpha-D-muramoyl-L-alanyl-D-glutamyl-meso-2,6-diaminopimeloyl-D-alanyl-D-alanine + UDP + H(+) [RHEA:31227]
Other members. Genes: mviN (C5469_02280, A0A7X5QB55), C5469_03490 (A0A7X5QBG7), C5469_04980 (A0A7X5QBV7), C5469_05625 (A0A7X5QC27), C5469_10400 (A0A7X5QE96), mrdA (C5469_19335, A0A7X5QGX1), C5469_19320 (A0A7X5QGX4), ftsI (C5469_01685, A0A7X5TER3)
